4 hydroxyphenylacetate catabolism in Gemmatimonas phototrophica AP64
Subsystem of EMBL GEMs Gemmatimonas phototrophica AP64, a genome-scale metabolic model of Gemmatimonas phototrophica AP64. It holds 4 reactions and 2 genes.
The model file names no subsystems; reactions are grouped by the subsystem or pathway that their identifiers have in BiGG, VMH, KEGG or MetaCyc, so a group may be only a fragment of its pathway.

1. 3 4 dihydroxyphenylacetate 2 3 dioxygenase, EC 1.13.11.15
   O2 + 3-4-Dihydroxyphenylacetate -> H+ + 2-Hydroxy-5-carboxymethylmuconate-Semialdehyde  (cytosol)

2. 4 carboxy 2 hydroxymuconate 6 semialdehyde dehydrogenase, EC 1.2.1.60
   H2O + NAD+ + 2-Hydroxy-5-carboxymethylmuconate-Semialdehyde -> 2 H+ + NADH + 5-Carboxymethyl-2-hydroxymuconate  (cytosol)

3. 5 carboxymethyl 2 hydroxymuconate delta isomerase, EC 5.3.3.10
   5-Carboxymethyl-2-hydroxymuconate -> 5-Carboxy-2-oxohept-3-enedioate  (cytosol)
   Genes: WP_026850269.1

4. 5 carboxy 2 oxohept 3 enedioate decarboxylation
   H+ + 5-Carboxy-2-oxohept-3-enedioate -> CO2 + 2-Hydroxyhepta-2-4-dienedioate  (cytosol)
   Genes: WP_053333533.1